Fructose and mannose metabolism in Butyricicoccus pullicaecorum 1 2
Subsystem of AGORA2 Butyricicoccus pullicaecorum 1 2, a genome-scale metabolic model of Butyricicoccus pullicaecorum 1 2, version 2.01. It holds 7 reactions and 5 genes.

reaction | equation | compartment | EC | gene rule | PMID
D-Fructose 1-Phosphate D-Glyceraldehyde-3-Phosphate-Lyase | D-Fructose 1-phosphate <-> Dihydroxyacetone phosphate + D-Glyceraldehyde | cytosol | 4.1.2.13 | g.31101.CDS.911 or g.31101.CDS.2100 | -
Fucokinase | ATP + L-fucose -> ADP + L-Fucose 1-phosphate + proton | cytosol | 2.7.1.52 | g.31101.CDS.2837 | -
Hexokinase (D-Mannose:ATP) | ATP + D-Mannose -> ADP + proton + D-Mannose 6-phosphate | cytosol | 2.7.1.1, 2.7.1.7 | - | -
Mannose-6-Phosphate Isomerase | D-Mannose 6-phosphate <-> D-Fructose 6-phosphate | cytosol | 5.3.1.8 | - | -
Alpha-galactosidase (EC 3.2.1.22) | Water + mannotriose (beta-1,4) <-> D-Galactose + Melibiose | cytosol | 3.2.1.22 | g.31101.CDS.2336 | -
xylose isomerase | D-glucose <-> D-Fructose | cytosol | 5.3.1.5 | g.31101.CDS.1835 | -
Hexokinase (D-Fructose:ATP) | ATP + D-Fructose -> ADP + D-Fructose 6-phosphate + proton | cytosol | 2.7.1.1, 2.7.1.4 | - | -

Genes: g.31101.CDS.911, g.31101.CDS.2100, g.31101.CDS.2837, g.31101.CDS.2336, g.31101.CDS.1835